TCA cycle, glyoxylate bypass in Marivirga tractuosa DSM 4126

Genome GCF_000183425.1 (Bacteroidota); 2 of 2 orthologous groups present.

- AceA, Isocitrate lyase (COG2224; EC 4.1.3.1): FTRAC_RS18250 (WP_013455762.1, 424 aa)
- AceB, Malate synthase (COG2225; EC 2.3.3.9): FTRAC_RS18255 (WP_013455763.1, 530 aa)
